Organism: Manihot esculenta
Source: CassavaCyc table of unknown date (computationally predicted pathway/genome database)

Steps:
1. (2S)-naringenin + dioxygen + NADPH => apigenin + NADP+ + 2 H2O (EC 1.14.13)
   enzyme: apigenin synthase, encoded by Manes.04G030000
2. S-adenosyl-L-methionine + apigenin => S-adenosyl-L-homocysteine + genkwanin (EC 2.1.1)
   no enzyme is linked to this step in the database
3. genkwanin + dioxygen + NADPH + H+ => scutellarein 7-methyl ether + H2O + NADP+ (EC 1.14.13)
   enzyme: genkwanin 6-hydroxylase, encoded by Manes.04G085900, Manes.05G166800, Manes.05G166900, Manes.05G167000, Manes.05G167200, Manes.05G167400, Manes.05G167500, Manes.05G167600, Manes.05G167700, Manes.05G167900, Manes.05G168000, Manes.05G168100, Manes.05G168200, Manes.12G048200, Manes.12G048400, Manes.12G048500, Manes.18G025900, Manes.18G026000, Manes.18G026100, Manes.18G026200, Manes.18G026300, Manes.18G032200, Manes.S096400
4. S-adenosyl-L-methionine + scutellarein 7-methyl ether => cirsimaritin + S-adenosyl-L-homocysteine + H+ (EC 2.1.1)
   no enzyme is linked to this step in the database
5. S-adenosyl-L-methionine + cirsimaritin => salvigenin + S-adenosyl-L-homocysteine + H+ (EC 2.1.1)
   enzyme: cirsimaritin 4'-O-methyltransferase, encoded by Manes.S079700
6. S-adenosyl-L-methionine + scutellarein 7-methyl ether => ladanein + S-adenosyl-L-homocysteine + H+ (EC 2.1.1)
   enzyme: scutellarein 7-methyl ether 4'-O-methyltransferase, encoded by Manes.S079700
   follows step 3
7. S-adenosyl-L-methionine + genkwanin => H+ + apigenin-7,4'-dimethyl ether + S-adenosyl-L-homocysteine (EC 2.1.1)
   enzyme: genkwanin 4'-O-methyltransferase, encoded by Manes.S079700
   follows step 2
8. apigenin-7,4'-dimethyl ether + dioxygen + NADPH + H+ => ladanein + H2O + NADP+ (EC 1.14.13)
   enzyme: apigenin-7,4'-dimethyl ether 6-hydroxylase, encoded by Manes.04G085900, Manes.05G166800, Manes.05G166900, Manes.05G167000, Manes.05G167200, Manes.05G167400, Manes.05G167500, Manes.05G167600, Manes.05G167700, Manes.05G167900, Manes.05G168000, Manes.05G168100, Manes.05G168200, Manes.12G048200, Manes.12G048400, Manes.12G048500, Manes.18G025900, Manes.18G026000, Manes.18G026100, Manes.18G026200, Manes.18G026300, Manes.18G032200, Manes.S096400
9. S-adenosyl-L-methionine + ladanein => H+ + salvigenin + S-adenosyl-L-homocysteine (EC 2.1.1)
   no enzyme is linked to this step in the database
   follows step 6, 7

Genes (25): Manes.04G030000, Manes.04G085900, Manes.05G166800, Manes.05G166900, Manes.05G167000, Manes.05G167200, Manes.05G167400, Manes.05G167500, Manes.05G167600, Manes.05G167700, Manes.05G167900, Manes.05G168000, Manes.05G168100, Manes.05G168200, Manes.12G048200, Manes.12G048400, Manes.12G048500, Manes.18G025900, Manes.18G026000, Manes.18G026100, Manes.18G026200, Manes.18G026300, Manes.18G032200, Manes.S096400, Manes.S079700

The pathway described above is: salvigenin biosynthesis

Identifier: PWY-7325
Pathway class: Flavone Biosynthesis
Linked pathways: naringenin -> flavonoid biosynthesis
Evidence in the reference record: computational

Summary (from the reference record of this pathway):
Salvigenin is a flavonoid found in sweet basil (Ocimum basilicum) and numerous other plant species [PMID 20804824, 21893325, 22923679]. Flavonoids are found throughout the plant kingdom where they play diverse and important physiological roles [PMID 21880658]. Many of these structurally diverse compounds also have an impact on human health and the enzymes involved in their production are attractive candidates for metabolic engineering [PMID 21732240]. Notably, salvigenin has neuroprotective effects, likely due to its antioxidant activity [PMID 22899171]. Flavone metabolism in basil appears to occur in complex manner. While apigenin appears to be a general precursor of this pathway multiple routes with varying orders of hydroxylation and methylation seem to be involved in the production of salvigenin [PMID 23184958]. A similar pattern is found in the downstream nevadensin biosynthesis pathway [PMID 23747095]. Both of these pathways take place in the peltate trichomes on basil leaves [PMID 23184958]. The pathway has been delineated based on the experimental approach of integrating biochemical, metabolic and transcript data which provide insights into substrate preferences for the various O-methyltransferases and metabolite fluxes within the metabolic network of salvigenin biosynthesis. The occurrence and availability of accumulating intermediates (genkwanin, apigenin-7,4'-dimethyl ether, ladanein, cirsimaritin and salvigenin) and key compounds such as apigenin and scutellarein 7-methyl ether obtained from metabolite profiles in connection with substrate affinities of 7-O (FOMT1+2), 6-O (FOMT4+6), and 4'-O-methyltransferases (FOMT3+5) directs the order of the metabolite decoration with methyl and hydroxyl groups in this pathway and indicates the most favorable biosynthetic route [PMID 22923679].
